# p53 signaling pathway - Fulmarus glacialis (Northern fulmar)
KEGG pathway fga04115
Organism: Fulmarus glacialis (Northern fulmar) (Eukaryotes > Animals > Birds > other Neoaves)
Projected from a reference pathway through KEGG orthologs, so not all of it need apply to this organism.
Class: Cellular Processes > Cell growth and death

[Interactions and regulation (reference wiring, genes placed by orthology)]
104074047 [CDKN1A]/104081490 [CDKN1A] inhibits the complex of 104080327 [CDK6] + CCND1/CCND3 and CCNE2/CCNE1.
104083985 [SFN] inhibits the complex of CDK1 + CCNB1/CCNB2.
ATM activates CHEK2 by phosphorylation.
104076004 [TNFRSF10A_B] acts indirectly on 104082182 [CASP8].
104082182 [CASP8] activates CASP3.
SIAH1 acts indirectly on 104069639 [CYC]/104071942 [CYC].
104069639 [CYC]/104071942 [CYC] activates CASP9.
CASP9 activates CASP3.
BID acts indirectly on 104069639 [CYC]/104071942 [CYC].
APAF1 activates CASP9.
MDM4 activates MDM2.
IGFBP3 inhibits IGF1.

[Genes]
ATM (104074084): serine-protein kinase ATM [K04728; EC 2.7.11.1]
CHEK2 (104080965): serine/threonine-protein kinase Chk2 [K06641; EC 2.7.11.1]
ATR (104079954): LOW QUALITY PROTEIN: serine/threonine-protein kinase ATR [K06640; EC 2.7.11.1]
GORAB (104083288): RAB6-interacting golgin [K19748]
MDM2 (104074510): E3 ubiquitin-protein ligase Mdm2 isoform X1 [K06643; EC 2.3.2.27]
MDM4 (104077555): LOW QUALITY PROTEIN: protein Mdm4 [K10127]
104074047: cyclin-dependent kinase inhibitor 1-like [K06625]
104081490: cyclin-dependent kinase inhibitor 1-like [K06625]
CCND1 (104077968): G1/S-specific cyclin-D1 [K04503]
CCND3 (104077578): G1/S-specific cyclin-D3 [K10152]
104080327: cyclin-dependent kinase 6 [K02091; EC 2.7.11.22]
CCNE2 (104080598): G1/S-specific cyclin-E2 isoform X1 [K06626]
CCNE1 (104080694): G1/S-specific cyclin-E1 [K06626]
104083985: LOW QUALITY PROTEIN: 14-3-3 protein sigma-like [K06644]
CCNB1 (104070020): G2/mitotic-specific cyclin-B1 [K05868]
CCNB2 (104070349): G2/mitotic-specific cyclin-B2 [K21770]
CDK1 (104079668): cyclin-dependent kinase 1 isoform X1 [K02087; EC 2.7.11.22, 2.7.11.23]
GTSE1 (104070761): G2 and S phase-expressed protein 1 [K10129]
104078869: tumor necrosis factor receptor superfamily member 6-like [K04390]
PIDD1 (104073470): LOW QUALITY PROTEIN: p53-induced death domain-containing protein 1 [K10130]
104076004: tumor necrosis factor receptor superfamily member 10B-like [K04722]
104082182: caspase-8-like [K04398; EC 3.4.22.61]
BID (104075513): BH3-interacting domain death agonist [K04726]
BCL2L1 (104079399): bcl-2-like protein 1 [K04570]
BCL2 (104074711): apoptosis regulator Bcl-2 [K02161]
TP53I3 (104071167): quinone oxidoreductase PIG3 [K10133; EC 1.6.5.5]
EI24 (104074372): etoposide-induced protein 2.4 homolog [K10134]
SHISA5 (104072098): protein shisa-5 [K10135]
104072250: p53 apoptosis effector related to PMP-22-like [K10136]
104083228: p53 apoptosis effector related to PMP-22-like [K10136]
ZMAT3 (104074177): zinc finger matrin-type protein 3 [K10137]
SIAH1 (104072359): E3 ubiquitin-protein ligase SIAH1 [K04506; EC 2.3.2.27]
104069639: cytochrome c, somatic [K08738]
104071942: cytochrome c [K08738]
APAF1 (104078519): apoptotic protease-activating factor 1 [K02084]
CASP9 (104071479): caspase-9 [K04399; EC 3.4.22.62]
CASP3 (104072785): caspase-3 [K02187; EC 3.4.22.56]
AIFM2 (104075875): LOW QUALITY PROTEIN: apoptosis-inducing factor 2 [K22745]
IGFBP3 (104081576): insulin-like growth factor-binding protein 3 [K10138]
IGF1 (104078514): insulin-like growth factor I [K05459]
CD82 (104079731): CD82 antigen [K06509]
THBS1 (104070507): thrombospondin-1 [K16857]
SERPINB5 (104070582): serpin B5 [K10139]
DDB2 (104070766): DNA damage-binding protein 2 isoform X1 [K10140]
104070504: ribonucleoside-diphosphate reductase subunit M2 [K10808; EC 1.17.4.1]
RRM2B (104072565): ribonucleoside-diphosphate reductase subunit M2 B isoform X1 [K10808; EC 1.17.4.1]
SESN3 (104077598): sestrin-3 [K10141]
104079202: sestrin-3-like [K10141]
SESN1 (104081888): sestrin-1 [K10141]
PTEN (104081055): phosphatidylinositol 3,4,5-trisphosphate 3-phosphatase and dual-specificity protein phosphatase PTEN [K01110; EC 3.1.3.16, 3.1.3.48, 3.1.3.67]
TSC2 (104069209): LOW QUALITY PROTEIN: tuberin [K07207]
STEAP3 (104081225): metalloreductase STEAP3 isoform X1 [K10142; EC 1.16.1.-]
RCHY1 (104076563): RING finger and CHY zinc finger domain-containing protein 1 [K10144; EC 2.3.2.27]
CCNG1 (104070947): cyclin-G1 [K10145]
CCNG2 (104080666): cyclin-G2 [K10146]
PPM1D (104077064): protein phosphatase 1D [K10147; EC 3.1.3.16]
